Organism: Sphingomonas gei. Proteins placed by automatic annotation (unreviewed entries).

Sub-pathway: spermidine from putrescine
Step 1 of 1: spermidine synthase (EC 2.5.1.16). Genes: speE (E5A73_11850, A0A4V3QZA2)
  S-adenosyl 3-(methylsulfanyl)propylamine + putrescine = S-methyl-5'-thioadenosine + spermidine + H(+) [RHEA:12721]

Pathway: spermidine biosynthesis (amine and polyamine biosynthesis) in Sphingomonas gei.
